One subsystem of EMBL GEMs Lysinimicrobium rhizosphaerae NBRC 109397, a genome-scale metabolic model of Lysinimicrobium rhizosphaerae NBRC 109397: 10 reactions and 11 genes.
The model file names no subsystems; reactions are grouped by the subsystem or pathway that their identifiers have in BiGG, VMH, KEGG or MetaCyc, so a group may be only a fragment of its pathway.

1. 2-dehydro-3-deoxy-phosphogluconate aldolase, EC 4.1.2.55
   2-Dehydro-3-deoxy-D-gluconate 6-phosphate -> Glyceraldehyde 3-phosphate + Pyruvate  (cytosol)
   Genes: WP_062313407.1

2. Transaldolase, EC 2.2.1.2
   Glyceraldehyde 3-phosphate + Sedoheptulose 7-phosphate <-> D-Erythrose 4-phosphate + D-Fructose 6-phosphate  (cytosol)
   Genes: WP_062312677.1

3. Transketolase, EC 2.2.1.1
   D-Erythrose 4-phosphate + D-Xylulose 5-phosphate <-> D-Fructose 6-phosphate + Glyceraldehyde 3-phosphate  (cytosol)
   Genes: WP_062311846.1

4. Transketolase, EC 2.2.1.1
   Alpha-D-Ribose 5-phosphate + D-Xylulose 5-phosphate <-> Glyceraldehyde 3-phosphate + Sedoheptulose 7-phosphate  (cytosol)
   Genes: WP_062311846.1

5. Glucose 6-phosphate dehydrogenase, EC 1.1.1.49
   D-Glucose 6-phosphate + NADP+ <-> 6-phospho-D-glucono-1,5-lactone + H+ + NADPH  (cytosol)
   Genes: WP_062311847.1 or WP_084830198.1

6. 6-phosphogluconolactonase, EC 3.1.1.31
   6-phospho-D-glucono-1,5-lactone + H2O -> 6-Phospho-D-gluconate + H+  (cytosol)
   Genes: WP_062311157.1 or WP_062311945.1

7. Phosphogluconate dehydrogenase, EC 1.1.1.44
   6-Phospho-D-gluconate + NADP+ -> CO2 + NADPH + D-Ribulose 5-phosphate  (cytosol)
   Genes: WP_062311623.1 or WP_062312683.1

8. Ribulose 5-phosphate 3-epimerase, EC 5.1.3.1
   D-Ribulose 5-phosphate <-> D-Xylulose 5-phosphate  (cytosol)
   Genes: WP_062311698.1

9. Ribose-5-phosphate isomerase, EC 5.3.1.6
   Alpha-D-Ribose 5-phosphate <-> D-Ribulose 5-phosphate  (cytosol)
   Genes: WP_062311432.1

10. Glucose 6 phosphate isomerase, EC 5.3.1.9
   D-Glucose 6-phosphate <-> Beta D glucose 6 phosphate  (cytosol)

Genes: WP_062313407.1, WP_062311847.1, WP_084830198.1, WP_062311623.1, WP_062312683.1, WP_062311157.1, WP_062311945.1, WP_062311698.1, WP_062311432.1, WP_062312677.1, WP_062311846.1

Subsystem: Pentose phosphate pathway